# Pyrimidine metabolism - Treponema paraluiscuniculi Cuniculi A
KEGG pathway tpl00240
Organism: Treponema paraluiscuniculi Cuniculi A (Prokaryotes > Bacteria > Spirochaetota > Treponema)
Projected from a reference pathway through KEGG orthologs, so not all of it need apply to this organism.
Class: Metabolism > Nucleotide metabolism

[Pyrimidine deoxyribonucleotide biosynthesis, UDP => dTTP (module M00938, complete in this genome)]
Step 1: UDP => dUDP. dUDP + Thioredoxin disulfide + H2O <=> Thioredoxin + UDP (R02018, EC 1.17.4.1). Catalysed by ribonucleoside-diphosphate reductase alpha chain: nrdA (TPCCA_1008); ribonucleoside-diphosphate reductase beta chain: nrdB (TPCCA_0053).
Step 2: dUDP <=> dUTP. ATP + dUDP <=> ADP + dUTP (R02331, EC 2.7.4.6). Catalysed by nucleoside-diphosphate kinase: ndk (TPCCA_1010).
Step 3: dUTP => dUMP. dUTP + H2O <=> dUMP + Diphosphate (R02100, EC 3.6.1.23). Catalysed by dUTP diphosphatase: dut (TPCCA_0885).
Step 4: dUMP => dTMP. 5,10-Methylenetetrahydrofolate + dUMP + NADPH + H+ <=> Tetrahydrofolate + dTMP + NADP+ (R06613, EC 2.1.1.148). Catalysed by thymidylate synthase (FAD): thyX (TPCCA_1007).
Step 5: dTMP => dTDP. ATP + dTMP <=> ADP + dTDP (R02094, EC 2.7.4.9). Catalysed by dTMP kinase: tmk (TPCCA_0354).
Step 6: dTDP <=> dTTP. ATP + dTDP <=> ADP + dTTP (R02093, EC 2.7.4.6). Catalysed by nucleoside-diphosphate kinase: ndk.

[Pyrimidine ribonucleotide biosynthesis, UMP => UDP/UTP,CDP/CTP (module M00052, complete in this genome)]
Step 1: UMP <=> UDP. ATP + UMP <=> ADP + UDP (R00158, EC 2.7.4.22). Catalysed by uridylate kinase: pyrH (TPCCA_0099).
Step 2: UDP <=> UTP. ATP + UDP <=> ADP + UTP (R00156, EC 2.7.4.6). Catalysed by nucleoside-diphosphate kinase: ndk.
Step 3: UTP => CTP. ATP + UTP + Ammonia <=> ADP + Orthophosphate + CTP (R00571, EC 6.3.4.2). Catalysed by CTP synthase: pyrG (TPCCA_0305). Alternatively: ATP + UTP + L-Glutamine + H2O <=> ADP + Orthophosphate + CTP + L-Glutamate (R00573, EC 6.3.4.2). Catalysed by CTP synthase: pyrG.
Step 4: CTP <=> CDP. ATP + CDP <=> ADP + CTP (R00570, EC 2.7.4.6). Catalysed by nucleoside-diphosphate kinase: ndk.

[Deoxyribonucleotide biosynthesis, ADP/GDP/CDP/UDP => dATP/dGTP/dCTP/dUTP (module M00053, complete in this genome)]
Step 1: ADP => dADP. dADP + Thioredoxin disulfide + H2O <=> Thioredoxin + ADP (R02017, EC 1.17.4.1). Catalysed by ribonucleoside-diphosphate reductase alpha chain: nrdA; ribonucleoside-diphosphate reductase beta chain: nrdB.
Step 2: dADP => dATP. ATP + dADP <=> ADP + dATP (R01137, EC 2.7.4.6). Catalysed by nucleoside-diphosphate kinase: ndk.
Step 3: New starting compound: GDP => dGDP. dGDP + Thioredoxin disulfide + H2O <=> GDP + Thioredoxin (R02019, EC 1.17.4.1). Catalysed by ribonucleoside-diphosphate reductase alpha chain: nrdA; ribonucleoside-diphosphate reductase beta chain: nrdB.
Step 4: dGDP => dGTP. ATP + dGDP <=> ADP + dGTP (R01857, EC 2.7.4.6). Catalysed by nucleoside-diphosphate kinase: ndk.
Step 5: New starting compound: CDP => dCDP. dCDP + Thioredoxin disulfide + H2O <=> Thioredoxin + CDP (R02024, EC 1.17.4.1). Catalysed by ribonucleoside-diphosphate reductase alpha chain: nrdA; ribonucleoside-diphosphate reductase beta chain: nrdB.
Step 6: dCDP <=> dCTP. ATP + dCDP <=> ADP + dCTP (R02326, EC 2.7.4.6). Catalysed by nucleoside-diphosphate kinase: ndk.
Step 7: New starting compound: UDP => dUDP. Reaction R02018 (nrdA, nrdB), as in step 1 of module M00938.
Step 8: dUDP <=> dUTP. Reaction R02331 (ndk), as in step 2 of module M00938.

[Further reactions]
- Uracil => UMP. UMP + Diphosphate <=> Uracil + 5-Phospho-alpha-D-ribose 1-diphosphate (R00966, EC 2.4.2.9). Catalysed by uracil phosphoribosyltransferase: upp (TPCCA_0448).
- UMP => Uridine. UMP + H2O <=> Uridine + Orthophosphate (R00963, EC 3.1.3.5). Catalysed by 5'/3'-nucleotidase: surE (TPCCA_0419); 5'-nucleotidase / UDP-sugar diphosphatase: ushA (TPCCA_0104).
- Uridine => UMP. ATP + Uridine <=> ADP + UMP (R00964, EC 2.7.1.48). Catalysed by uridine kinase: TPCCA_0667.
- Uridine => UMP. UTP + Uridine <=> UDP + UMP (R00967). Catalysed by uridine kinase: TPCCA_0667.
- Uridine => UMP. GTP + Uridine <=> GDP + UMP (R00968, EC 2.7.1.48). Catalysed by uridine kinase: TPCCA_0667.
- Uridine => UMP. ITP + Uridine <=> IDP + UMP (R00970). Catalysed by uridine kinase: TPCCA_0667.
- Uridine <=> Uracil. Uridine + Orthophosphate <=> Uracil + alpha-D-Ribose 1-phosphate (R01876, EC 2.4.2.3). Catalysed by uridine phosphorylase: udp (TPCCA_1027).
- Uridine => UMP. dGTP + Uridine <=> dGDP + UMP (R01880). Catalysed by uridine kinase: TPCCA_0667.
- Uridine => UMP. dTTP + Uridine <=> dTDP + UMP (R02097). Catalysed by uridine kinase: TPCCA_0667.
- Uridine => UMP. dCTP + Uridine <=> dCDP + UMP (R02327). Catalysed by uridine kinase: TPCCA_0667.
- Uridine => UMP. dUTP + Uridine <=> dUDP + UMP (R02332). Catalysed by uridine kinase: TPCCA_0667.
- dUMP => dUDP. ATP + dUMP <=> ADP + dUDP (R02098, EC 2.7.4.9). Catalysed by dTMP kinase: tmk.
- dUMP => Deoxyuridine. dUMP + H2O <=> Deoxyuridine + Orthophosphate (R02102, EC 3.1.3.5). Catalysed by 5'/3'-nucleotidase: surE; 5'-nucleotidase / UDP-sugar diphosphatase: ushA.
- Deoxyuridine <=> Uracil. Deoxyuridine + Orthophosphate <=> Uracil + 2-Deoxy-D-ribose 1-phosphate (R02484, EC 2.4.2.3). Catalysed by uridine phosphorylase: udp.
- dTMP => Thymidine. dTMP + H2O <=> Thymidine + Orthophosphate (R01569, EC 3.1.3.5). Catalysed by 5'/3'-nucleotidase: surE; 5'-nucleotidase / UDP-sugar diphosphatase: ushA.
- Cytidine => CMP. ATP + Cytidine <=> ADP + CMP (R00513, EC 2.7.1.48). Catalysed by uridine kinase: TPCCA_0667.
- CMP => Cytidine. CMP + H2O <=> Cytidine + Orthophosphate (R00511, EC 3.1.3.5). Catalysed by 5'/3'-nucleotidase: surE; 5'-nucleotidase / UDP-sugar diphosphatase: ushA.
- Cytidine => CMP. UTP + Cytidine <=> UDP + CMP (R00516). Catalysed by uridine kinase: TPCCA_0667.
- CMP <=> CDP. ATP + CMP <=> ADP + CDP (R00512, EC 2.7.4.25). Catalysed by CMP/dCMP kinase: cmk (TPCCA_0342).
- dCMP => dUMP. dCMP + H2O <=> dUMP + Ammonia (R01663, EC 3.5.4.12). Catalysed by dCMP deaminase: dctD (TPCCA_0274).
- dCMP => Deoxycytidine. dCMP + H2O <=> Deoxycytidine + Orthophosphate (R01664, EC 3.1.3.5). Catalysed by 5'/3'-nucleotidase: surE; 5'-nucleotidase / UDP-sugar diphosphatase: ushA.
- dCMP <=> dCDP. ATP + dCMP <=> ADP + dCDP (R01665, EC 2.7.4.25). Catalysed by CMP/dCMP kinase: cmk.
- 2'-Deoxy-5-hydroxymethylcytidine-5'-diphosphate => 2'-Deoxy-5-hydroxymethylcytidine-5'-triphosphate. 2'-Deoxy-5-hydroxymethylcytidine-5'-diphosphate + ATP <=> 2'-Deoxy-5-hydroxymethylcytidine-5'-triphosphate + ADP (R00139, EC 2.7.4.6). Catalysed by nucleoside-diphosphate kinase: ndk.
- Cytidine => CMP. GTP + Cytidine <=> GDP + CMP (R00517, EC 2.7.1.48). Catalysed by uridine kinase: TPCCA_0667.
- Cytidine => CMP. dATP + Cytidine <=> dADP + CMP (R01548). Catalysed by uridine kinase: TPCCA_0667.
- Cytidine => CMP. dGTP + Cytidine <=> dGDP + CMP (R02091). Catalysed by uridine kinase: TPCCA_0667.
- Cytidine => CMP. dCTP + Cytidine <=> dCDP + CMP (R02371). Catalysed by uridine kinase: TPCCA_0667.
- Cytidine => CMP. dUTP + Cytidine <=> dUDP + CMP (R02372). Catalysed by uridine kinase: TPCCA_0667.
- 3'-UMP => Uridine. 3'-UMP + H2O <=> Uridine + Orthophosphate (R01877, EC 3.1.3.6). Catalysed by 5'/3'-nucleotidase: surE.
- 3'-CMP => Cytidine. 3'-CMP + H2O <=> Cytidine + Orthophosphate (R02370, EC 3.1.3.6). Catalysed by 5'/3'-nucleotidase: surE.

[Compounds on the reference map, across all species]
UDP; DNA; RNA; CMP; CTP; L-Glutamine; UTP; Urea; beta-Alanine; UMP; Uracil; CDP; 5-Phospho-alpha-D-ribose 1-diphosphate; Carbamoyl phosphate; Thymine; Thymidine; 3-Oxopropanoate; dCMP; Orotate; Uridine; (S)-Dihydroorotate; dTDP; dTMP; dUMP; Cytosine; Malonate; 5,6-Dihydrouracil; N-Carbamoyl-L-aspartate; dCTP; dTTP; dUTP; Cytidine; Deoxyuridine; 2-Deoxy-D-ribose 1-phosphate; dCDP; Barbiturate; Deoxycytidine; 3',5'-Cyclic CMP; 3-Hydroxypropanoate; Orotidine 5'-phosphate; Pseudouridine 5'-phosphate; (R)-3-Amino-2-methylpropanoate; dUDP; 3'-UMP; Carbamate; Pseudouridine; Methylmalonate; 2',3'-Cyclic CMP; 2',3'-Cyclic UMP; 5-Methylcytosine; 3-Ureidopropionate; 5-Hydroxymethyldeoxycytidylate; 5-Methylbarbiturate; 3'-CMP; P1,P4-Bis(5'-uridyl) tetraphosphate; 2'-Deoxy-5-hydroxymethylcytidine-5'-diphosphate; 2'-Deoxy-5-hydroxymethylcytidine-5'-triphosphate; 3-Oxo-3-ureidopropanoate; (Z)-3-Ureidoacrylate peracid; (Z)-3-Peroxyaminoacrylate; Aminoacrylate; Ureidoacrylate; 3-Oxo-3-ureidoisobutyrate; (R)-5,6-Dihydrothymine; (R)-3-Ureidoisobutyrate; 3',5'-Cyclic UMP

[Modules complete in this genome]
- Pyrimidine ribonucleotide biosynthesis, UMP => UDP/UTP,CDP/CTP (M00052)
- Deoxyribonucleotide biosynthesis, ADP/GDP/CDP/UDP => dATP/dGTP/dCTP/dUTP (M00053)
- Pyrimidine deoxyribonucleotide biosynthesis, UDP => dTTP (M00938)

[Related pathways]
- Pentose phosphate pathway; Alanine, aspartate and glutamate metabolism
